Valine, leucine and isoleucine biosynthesis - Naumovozyma dairenensis
KEGG pathway ndi00290
Organism: Naumovozyma dairenensis (Eukaryotes > Fungi > Ascomycetes > Saccharomycetes)
Projected from a reference pathway through KEGG orthologs, so not all of it need apply to this organism.
Class: Metabolism > Amino acid metabolism

Valine/isoleucine biosynthesis, pyruvate => valine / 2-oxobutanoate => isoleucine (module M00019, complete in this genome):
Step 1: Pyruvate => (S)-2-Acetolactate. (S)-2-Acetolactate + CO2 <=> 2 Pyruvate (R00226, EC 2.2.1.6). Catalysed by acetolactate synthase I/II/III large subunit: NDAI0E02050 (NDAI_0E02050), NDAI0H02380 (NDAI_0H02380); acetolactate synthase I/III small subunit: NDAI0G04170 (NDAI_0G04170).
Step 2: (S)-2-Acetolactate <=> 3-Hydroxy-3-methyl-2-oxobutanoic acid (R05071, EC 1.1.1.86). Catalysed by ketol-acid reductoisomerase: NDAI0J01890 (NDAI_0J01890).
Step 3: 3-Hydroxy-3-methyl-2-oxobutanoic acid <=> (R)-2,3-Dihydroxy-3-methylbutanoate. (R)-2,3-Dihydroxy-3-methylbutanoate + NADP+ <=> 3-Hydroxy-3-methyl-2-oxobutanoic acid + NADPH + H+ (R04440, EC 1.1.1.86). Catalysed by ketol-acid reductoisomerase: NDAI0J01890.
  Alternative to steps 2-3: (S)-2-Acetolactate => (R)-2,3-Dihydroxy-3-methylbutanoate. (R)-2,3-Dihydroxy-3-methylbutanoate + NADP+ <=> (S)-2-Acetolactate + NADPH + H+ (R04439, EC 1.1.1.86). Catalysed by ketol-acid reductoisomerase: NDAI0J01890.
Step 4: (R)-2,3-Dihydroxy-3-methylbutanoate => 3-Methyl-2-oxobutanoic acid. (R)-2,3-Dihydroxy-3-methylbutanoate <=> 3-Methyl-2-oxobutanoic acid + H2O (R04441, EC 4.2.1.9). Catalysed by dihydroxy-acid dehydratase: NDAI0C02870 (NDAI_0C02870).
Step 5: 3-Methyl-2-oxobutanoic acid => L-Valine. L-Valine + 2-Oxoglutarate <=> 3-Methyl-2-oxobutanoic acid + L-Glutamate (R01214, EC 2.6.1.42). Catalysed by branched-chain amino acid aminotransferase: NDAI0D03470 (NDAI_0D03470), NDAI0J02960 (NDAI_0J02960).
Step 6: New starting compound: 2-Oxobutanoate => (S)-2-Aceto-2-hydroxybutanoate. Pyruvate + 2-Oxobutanoate <=> (S)-2-Aceto-2-hydroxybutanoate + CO2 (R08648, EC 2.2.1.6). Catalysed by acetolactate synthase I/II/III large subunit: NDAI0E02050, NDAI0H02380; acetolactate synthase I/III small subunit: NDAI0G04170.
Step 7: (S)-2-Aceto-2-hydroxybutanoate <=> (R)-3-Hydroxy-3-methyl-2-oxopentanoate (R05069, EC 1.1.1.86). Catalysed by ketol-acid reductoisomerase: NDAI0J01890.
Step 8: (R)-3-Hydroxy-3-methyl-2-oxopentanoate <=> (R)-2,3-Dihydroxy-3-methylpentanoate. (R)-2,3-Dihydroxy-3-methylpentanoate + NADP+ <=> (R)-3-Hydroxy-3-methyl-2-oxopentanoate + NADPH + H+ (R05068, EC 1.1.1.86). Catalysed by ketol-acid reductoisomerase: NDAI0J01890.
Step 9: (R)-2,3-Dihydroxy-3-methylpentanoate => (S)-3-Methyl-2-oxopentanoic acid. (R)-2,3-Dihydroxy-3-methylpentanoate <=> (S)-3-Methyl-2-oxopentanoic acid + H2O (R05070, EC 4.2.1.9). Catalysed by dihydroxy-acid dehydratase: NDAI0C02870.
Step 10: (S)-3-Methyl-2-oxopentanoic acid => L-Isoleucine. L-Isoleucine + 2-Oxoglutarate <=> (S)-3-Methyl-2-oxopentanoic acid + L-Glutamate (R02199, EC 2.6.1.42). Catalysed by branched-chain amino acid aminotransferase: NDAI0D03470, NDAI0J02960.

Leucine biosynthesis, 2-oxoisovalerate => 2-oxoisocaproate (module M00432, complete in this genome):
Step 1: 3-Methyl-2-oxobutanoic acid + Acetyl-CoA => alpha-Isopropylmalate. alpha-Isopropylmalate + CoA <=> Acetyl-CoA + 3-Methyl-2-oxobutanoic acid + H2O (R01213, EC 2.3.3.13). Catalysed by 2-isopropylmalate synthase: NDAI0B04230 (NDAI_0B04230).
Step 2: alpha-Isopropylmalate <=> (2R,3S)-3-Isopropylmalate. alpha-Isopropylmalate <=> 2-Isopropylmaleate + H2O (R03968, EC 4.2.1.33). Catalysed by 3-isopropylmalate dehydratase: NDAI0A03320 (NDAI_0A03320), NDAI0D03580 (NDAI_0D03580). Then: (2R,3S)-3-Isopropylmalate <=> 2-Isopropylmaleate + H2O (R04001, EC 4.2.1.33). Catalysed by 3-isopropylmalate dehydratase: NDAI0A03320, NDAI0D03580.
Step 3: (2R,3S)-3-Isopropylmalate => 4-Methyl-2-oxopentanoate. (2R,3S)-3-Isopropylmalate + NAD+ <=> (2S)-2-Isopropyl-3-oxosuccinate + NADH + H+ (R04426, EC 1.1.1.85). Catalysed by 3-isopropylmalate dehydrogenase: NDAI0G04230 (NDAI_0G04230). Then: 4-Methyl-2-oxopentanoate + CO2 <=> (2S)-2-Isopropyl-3-oxosuccinate (R01652). Non-enzymatic.

Further reactions:
  L-Threonine => 2-Oxobutanoate. L-Threonine <=> 2-Oxobutanoate + Ammonia (R00996, EC 4.3.1.19). Catalysed by threonine dehydratase: NDAI0A01810 (NDAI_0A01810); L-serine/L-threonine ammonia-lyase: NDAI0A00120 (NDAI_0A00120), NDAI0K02950 (NDAI_0K02950).
  D-erythro-3-Methylmalate => 2-Oxobutanoate. 2-Oxobutanoate + CO2 + NADH + H+ <=> D-erythro-3-Methylmalate + NAD+ (R00994, EC 1.1.1.85). Catalysed by 3-isopropylmalate dehydrogenase: NDAI0G04230.
  L-Leucine <=> 4-Methyl-2-oxopentanoate. L-Leucine + 2-Oxoglutarate <=> 4-Methyl-2-oxopentanoate + L-Glutamate (R01090, EC 2.6.1.42). Catalysed by branched-chain amino acid aminotransferase: NDAI0D03470, NDAI0J02960.

Modules complete in this genome:
  Valine/isoleucine biosynthesis, pyruvate => valine / 2-oxobutanoate => isoleucine (M00019)
  Isoleucine biosynthesis, threonine => 2-oxobutanoate => isoleucine (M00570)
  Leucine biosynthesis, 2-oxoisovalerate => 2-oxoisocaproate (M00432)
